Protoporphyrin-IX biosynthesis in Aquabacterium soli

Class: Porphyrin-containing compound metabolism. Proteins placed by automatic annotation (unreviewed entries).

Sub-pathway: 5-aminolevulinate from L-glutamyl-tRNA(Glu)
Step 1 of 2: glutamyl-tRNA reductase (EC 1.2.1.70). Genes: hemA (EIP75_08840, A0A3R8S3B2)
  (S)-4-amino-5-oxopentanoate + tRNA(Glu) + NADP(+) = L-glutamyl-tRNA(Glu) + NADPH + H(+) [RHEA:12344]
Step 2 of 2: glutamate-1-semialdehyde 2,1-aminomutase (EC 5.4.3.8). Genes: hemL (EIP75_06785, A0A3R8S997)
  (S)-4-amino-5-oxopentanoate = 5-aminolevulinate [RHEA:14265]

Sub-pathway: coproporphyrinogen-III from 5-aminolevulinate
Step 1 of 4: porphobilinogen synthase (EC 4.2.1.24). Genes: hemB (EIP75_08050, A0A3R8U590)
  2 5-aminolevulinate = porphobilinogen + 2 H2O + H(+) [RHEA:24064]
Step 2 of 4: hydroxymethylbilane synthase (EC 2.5.1.61). Genes: hemC (EIP75_18725, A0A426V7B9)
  4 porphobilinogen + H2O = hydroxymethylbilane + 4 NH4(+) [RHEA:13185]
Step 4 of 4: uroporphyrinogen decarboxylase (EC 4.1.1.37). Genes: hemE (EIP75_00880, A0A426VH12)
  uroporphyrinogen III + 4 H(+) = coproporphyrinogen III + 4 CO2 [RHEA:19865]

Sub-pathway: protoporphyrinogen-IX from coproporphyrinogen-III (AdoMet route)
Step 1 of 1: coproporphyrinogen dehydrogenase (EC 1.3.98.3). Genes: hemN (EIP75_22360, A0A3R8T1T4)
  coproporphyrinogen III + 2 S-adenosyl-L-methionine = protoporphyrinogen IX + 2 5'-deoxyadenosine + 2 L-methionine + 2 CO2 [RHEA:15425]

Sub-pathway: protoporphyrinogen-IX from coproporphyrinogen-III (O2 route)
Step 1 of 1: coproporphyrinogen oxidase (EC 1.3.3.3). Genes: hemF (EIP75_06045, A0A3R8S4K0)
  coproporphyrinogen III + O2 + 2 H(+) = protoporphyrinogen IX + 2 CO2 + 2 H2O [RHEA:18257]

Sub-pathway: protoporphyrin-IX from protoporphyrinogen-IX
Step 1 of 1. Genes: EIP75_08055 (A0A426VDI5)
  protoporphyrinogen IX + 3 A = protoporphyrin IX + 3 AH2 [RHEA:62000]
